Cell cycle organisation > DNA replication > elongation > single-stranded-DNA binding RPA complex > component RPA3
Oropetium thomaeum, MapMan bin assignment (PLAZA 5.0)

Identifier: 13.2.3.5.3
Parent bin: Cell cycle organisation > DNA replication > elongation > single-stranded-DNA binding RPA complex

Genes assigned to this bin (2):
- Ot_Chr3_g09744
- Ot_Chr4_gn35568
